MapMan bin: Cell cycle organisation > DNA replication > elongation > DNA polymerase alpha complex > replication fork tethering component POLA2
Species: Allium sativum
Database: MapMan bin assignment (PLAZA 5.0)
Identifier: 13.2.3.1.2
Parent bin: Cell cycle organisation > DNA replication > elongation > DNA polymerase alpha complex

Genes assigned to this bin (1):
- Asa6G04199
